D-Amino acid metabolism - Serratia bockelmannii K-L0007
KEGG pathway sboc00470
Organism: Serratia bockelmannii K-L0007
The steps and any description are KEGG's general ones. This genome's genes are matched to them by orthology.
Only part of this genome's gene assignments is listed here.
Class: Metabolism > Metabolism of other amino acids

Reactions:
- D-Glutamine => D-Glutamate. D-Glutamine + H2O <=> D-Glutamate + Ammonia (R01579, EC 3.5.1.2). Catalysed by glutaminase: glsB (ACSJLU_004205).
- L-Glutamate <=> D-Glutamate (R00260, EC 5.1.1.3). Catalysed by glutamate racemase: murI (ACSJLU_004780).
- LL-2,6-Diaminoheptanedioate <=> meso-2,6-Diaminoheptanedioate (R02735, EC 5.1.1.7). Catalysed by diaminopimelate epimerase: dapF (ACSJLU_000187).
